One subsystem of EMBL GEMs Anoxybacillus amylolyticus DSM 15939, a genome-scale metabolic model of Anoxybacillus amylolyticus DSM 15939: 89 reactions and 87 genes.
The model file names no subsystems; reactions are grouped by the subsystem or pathway that their identifiers have in BiGG, VMH, KEGG or MetaCyc, so a group may be only a fragment of its pathway.

reaction | equation | compartment | EC | gene rule | PMID
4-amino-4-deoxychorismate synthase | Chorismate + L-Glutamine => 4-amino-4-deoxychorismate + L-Glutamate | cytosol | 2.6.1.85 | WP_066322147.1 and WP_066322151.1 | -
4-aminobenzoate synthase | 4-amino-4-deoxychorismate => 4-Aminobenzoate + H+ + Pyruvate | cytosol | 4.1.3.38 | WP_066322145.1 or WP_066326384.1 | -
1-deoxy-D-xylulose 5-phosphate synthase | Glyceraldehyde 3-phosphate + H+ + Pyruvate => CO2 + 1-deoxy-D-xylulose 5-phosphate | cytosol | 2.2.1.7 | WP_066326132.1 | -
1-deoxy-D-xylulose reductoisomerase | 1-deoxy-D-xylulose 5-phosphate + H+ + NADPH => 2-C-methyl-D-erythritol 4-phosphate + NADP+ | cytosol | 1.1.1.267 | WP_066323893.1 | -
2-C-methyl-D-erythritol 4-phosphate cytidylyltransferase | 2-C-methyl-D-erythritol 4-phosphate + CTP + H+ => 4-(cytidine 5'-diphospho)-2-C-methyl-D-erythritol + Diphosphate | cytosol | 2.7.7.60 | WP_066322111.1 | -
4-(cytidine 5'-diphospho)-2-C-methyl-D-erythritol kinase | 4-(cytidine 5'-diphospho)-2-C-methyl-D-erythritol + ATP => 2-phospho-4-(cytidine 5'-diphospho)-2-C-methyl-D-erythritol + ADP + H+ | cytosol | 2.7.1.148 | WP_066322208.1 | -
2-C-methyl-D-erythritol 2,4-cyclodiphosphate synthase | 2-phospho-4-(cytidine 5'-diphospho)-2-C-methyl-D-erythritol => 2-C-methyl-D-erythritol 2,4-cyclodiphosphate + CMP | cytosol | 4.6.1.12 | WP_066322108.1 | -
2C-methyl-D-erythritol 2,4 cyclodiphosphate dehydratase | 2-C-methyl-D-erythritol 2,4-cyclodiphosphate + NADH => 1-hydroxy-2-methyl-2-(E)-butenyl 4-diphosphate + H2O + NAD+ | cytosol | - | WP_066326222.1 | -
1-hydroxy-2-methyl-2-(E)-butenyl 4-diphosphate reductase (dmpp) | H+ + 1-hydroxy-2-methyl-2-(E)-butenyl 4-diphosphate + NADH => Dimethylallyl diphosphate + H2O + NAD+ | cytosol | 1.17.1.2 | WP_066325865.1 or WP_066326232.1 | -
Dimethylallyltranstransferase | Dimethylallyl diphosphate + Isopentenyl diphosphate => Geranyl diphosphate + Diphosphate | cytosol | 2.5.1.1 | WP_066327501.1 or WP_084256446.1 | -
Geranyltranstransferase | Geranyl diphosphate + Isopentenyl diphosphate => Farnesyl diphosphate + Diphosphate | cytosol | 2.5.1.10 | WP_066327501.1 or WP_084256446.1 | -
Octaprenyl pyrophosphate synthase | Farnesyl diphosphate + 5 Isopentenyl diphosphate => All-trans-Octaprenyl diphosphate + 5 Diphosphate | cytosol | 2.5.1.90 | - | -
1,4-dihydroxy-2-naphthoate octaprenyltransferase | 1,4-Dihydroxy-2-naphthoate + All-trans-Octaprenyl diphosphate => 2-Demethylmenaquinone 8 + CO2 + H+ + Diphosphate | cytosol | - | - | -
S-adenosylmethione:2-demethylmenaquinone methyltransferase | 2-Demethylmenaquinone 8 + S-Adenosyl-L-methionine => S-Adenosyl-L-homocysteine + H+ + Menaquinone 8 | cytosol | - | WP_066325155.1 | -
Isopentenyl-diphosphate D-isomerase | Isopentenyl diphosphate <=> Dimethylallyl diphosphate | cytosol | 5.3.3.2 | WP_066325863.1 | -
1-hydroxy-2-methyl-2-(E)-butenyl 4-diphosphate reductase (ipdp) | H+ + 1-hydroxy-2-methyl-2-(E)-butenyl 4-diphosphate + NADH => H2O + Isopentenyl diphosphate + NAD+ | cytosol | 1.17.1.2 | WP_066325865.1 or WP_066326232.1 | -
Thiazole phosphate synthesis | ATP + L-Cysteine + 1-deoxy-D-xylulose 5-phosphate + L-Tyrosine => 4-Methyl-5-(2-phosphoethyl)-thiazole + L-Alanine + AMP + CO2 + H+ + H2O + Diphosphate + 4-Hydroxy-benzyl alcohol | cytosol | - | WP_066323152.1 and WP_066327689.1 | -
Thiamine-phosphate diphosphorylase | 2-Methyl-4-amino-5-hydroxymethylpyrimidine diphosphate + 4-Methyl-5-(2-phosphoethyl)-thiazole + H+ => Diphosphate + Thiamin monophosphate | cytosol | 2.5.1.3 | WP_066324502.1 or WP_066327146.1 | -
Thiamine-phosphate kinase | ATP + Thiamin monophosphate => ADP + Thiamine diphosphate | cytosol | 2.7.4.16 | - | -
Alanine transaminase | L-Alanine + Pyridoxal 5'-phosphate => Pyridoxamine 5'-phosphate + Pyruvate | cytosol | - | - | -
Hypothetical enyme | H2O + Pyridoxamine 5'-phosphate => Phosphate + Pyridoxamine | cytosol | 3.1.3.74 | WP_066322867.1 | -
Pyridoxamine kinase | ATP + Pyridoxamine => ADP + H+ + Pyridoxamine 5'-phosphate | cytosol | 2.7.1.35 | - | -
Pyridoxamine 5'-phosphate oxidase | H2O + O2 + Pyridoxamine 5'-phosphate => Hydrogen peroxide + Ammonium + Pyridoxal 5'-phosphate | cytosol | 1.4.3.5 | WP_066324483.1 | -
Dihydrofolate synthase | ATP + Dihydropteroate + L-Glutamate => ADP + 7,8-Dihydrofolate + H+ + Phosphate | cytosol | 6.3.2.17 | WP_066326509.1 | -
Dihydrofolate reductase | 7,8-Dihydrofolate + H+ + NADPH <=> NADP+ + 5,6,7,8-Tetrahydrofolate | cytosol | 1.5.1.3 | WP_084256289.1 | -
Glutamyl-tRNA synthetase | ATP + L-Glutamate + TRNA (Glu) => AMP + L-Glutamyl-tRNA(Glu) + Diphosphate | cytosol | 6.1.1.24 | WP_066322106.1 | -
Glutamyl-tRNA reductase | L-Glutamyl-tRNA(Glu) + H+ + NADPH => L-Glutamate 1-semialdehyde + NADP+ + TRNA (Glu) | cytosol | 1.2.1.70 | WP_066326522.1 | -
Glutamate-1-semialdehyde aminotransferase | L-Glutamate 1-semialdehyde <=> 5-Amino-4-oxopentanoate | cytosol | 5.4.3.8 | WP_066323079.1 or WP_066326515.1 | -
Porphobilinogen synthase | 2 5-Amino-4-oxopentanoate => H+ + 2 H2O + Porphobilinogen | cytosol | 4.2.1.24 | WP_066326516.1 | -
Hydroxymethylbilane synthase | H2O + 4 Porphobilinogen => Hydroxymethylbilane + 4 Ammonium | cytosol | 4.3.1.8 | WP_066327452.1 | -
Uroporphyrinogen-III synthase | Hydroxymethylbilane => H2O + Uroporphyrinogen III | cytosol | 4.2.1.75 | WP_066325123.1 or WP_066325185.1 or WP_066326517.1 | -
Uroporphyrinogen methyltransferase | 2 S-Adenosyl-L-methionine + Uroporphyrinogen III => 2 S-Adenosyl-L-homocysteine + Dihydrosirohydrochlorin + H+ | cytosol | 2.1.1.107 | WP_066325123.1 | -
Sirohydrochlorin dehydrogenase (NAD) | Dihydrosirohydrochlorin + NAD+ => H+ + NADH + Sirohydrochlorin | cytosol | 1.3.1.76 | WP_066323020.1 or WP_066325123.1 | -
Sirohydrochlorin ferrochelatase | Fe2+ + Sirohydrochlorin => 3 H+ + Siroheme | cytosol | 4.99.1.4 | WP_066323020.1 or WP_066325123.1 | -
Uroporphyrinogen decarboxylase (uroporphyrinogen III) | 4 H+ + Uroporphyrinogen III => 4 CO2 + Coproporphyrinogen III | cytosol | 4.1.1.37 | WP_066323182.1 | -
Coproporphyrinogen oxidase (O2 required) | Coproporphyrinogen III + 2 H+ + O2 => 2 CO2 + 2 H2O + Protoporphyrinogen IX | cytosol | 1.3.3.3 | WP_066323165.1 or WP_066326268.1 | -
Protoporphyrinogen oxidase (aerobic) | 1.5 O2 + Protoporphyrinogen IX => 3 H2O + Protoporphyrin | cytosol | 1.3.3.4 | WP_066322602.1 or WP_066323184.1 | -
Ferrochelatase | Fe2+ + Protoporphyrin => 2 H+ + Protoheme | cytosol | 4.99.1.1 | - | -
5-amino-6-(5-phosphoribosylamino)uracil reductase | 5-Amino-6-(5'-phosphoribosylamino)uracil + H+ + NADPH => 5-Amino-6-(5'-phosphoribitylamino)uracil + NADP+ | cytosol | 1.1.1.193 | WP_066325978.1 | -
Pyrimidine phosphatase | 5-Amino-6-(5'-phosphoribitylamino)uracil + H2O => 4-(1-D-Ribitylamino)-5-aminouracil + Phosphate | cytosol | 3.1.3.- | - | -
Riboflavin synthase | 4-(1-D-Ribitylamino)-5-aminouracil + 3,4-dihydroxy-2-butanone 4-phosphate => 6,7-Dimethyl-8-(1-D-ribityl)lumazine + 2 H2O + Phosphate | cytosol | 2.5.1.78 | WP_066325973.1 or (WP_066325973.1 and WP_066325977.1) | -
Riboflavin synthase | 2 6,7-Dimethyl-8-(1-D-ribityl)lumazine => 4-(1-D-Ribitylamino)-5-aminouracil + Riboflavin | cytosol | 2.5.1.9 | WP_066325973.1 and WP_066325977.1 | -
Riboflavin kinase | ATP + Riboflavin => ADP + FMN + H+ | cytosol | 2.7.1.26 | WP_066323928.1 | -
FMN adenylyltransferase | ATP + FMN + H+ => FAD + Diphosphate | cytosol | 2.7.7.2 | WP_066323928.1 | -
FMN reductase | FMN + H+ + NADH => Reduced FMN + NAD+ | cytosol | 1.5.1.42 | WP_066327381.1 | -
Aspartate 1-decarboxylase | L-Aspartate + H+ => Beta-Alanine + CO2 | cytosol | 4.1.1.15 | WP_066325750.1 | -
Pantothenate synthase | Beta-Alanine + ATP + (R)-Pantoate => AMP + H+ + (R)-Pantothenate + Diphosphate | cytosol | 6.3.2.1 | WP_066325752.1 | -
Pantothenate kinase | ATP + (R)-Pantothenate => D-4'-Phosphopantothenate + ADP + H+ | cytosol | 2.7.1.33 | WP_066322156.1 | -
L-aspartate oxidase | L-Aspartate + O2 => H+ + Hydrogen peroxide + Iminoaspartate | cytosol | 1.4.3.16 | WP_066326446.1 | -
Quinolinate synthase | Dihydroxyacetone phosphate + Iminoaspartate => 2 H2O + Phosphate + Quinolinate | cytosol | 2.5.1.72 | WP_066326442.1 | -
Nicotinate-nucleotide diphosphorylase (carboxylating) | 2 H+ + 5-Phospho-alpha-D-ribose 1-diphosphate + Quinolinate => CO2 + Nicotinate D-ribonucleotide + Diphosphate | cytosol | 2.4.2.19 | WP_066326443.1 | -
Biotin synthase | Dethiobiotin + 2 Sulfur <=> Biotin + Hydrogen sulfide | cytosol | 2.8.1.6 | - | -
Cobinamide adenyltransferase | ATP + Cobinamide + H+ <=> Adenosyl cobinamide + Inorganic triphosphate | cytosol | 2.5.1.17 | WP_066325122.1 | -
Cob(I)alamin adenosyltransferase | ATP + Cob(I)alamin + H+ <=> Adenosylcobalamin + Inorganic triphosphate | cytosol | 2.5.1.17 | WP_066325122.1 | -
Cobinamide adenyltransferase | ATP + Cobinamide + H2O => Adenosyl cobinamide + Phosphate + Diphosphate | cytosol | - | WP_066325122.1 | -
Cob(I)alamin adenosyltransferase | ATP + Cob(I)alamin + H2O => Adenosylcobalamin + Phosphate + Diphosphate | cytosol | 2.5.1.17 | WP_066325122.1 | -
Cyclic pyranopterin monophosphate synthase | GTP + H2O => Cyclic pyranopterin monophosphate + Diphosphate | cytosol | 4.1.99.18 | WP_066321997.1 and WP_066323254.1 | -
Molybdopterin synthase | Cyclic pyranopterin monophosphate + Cu2+ + 2 MoaD Protein with thiocarboxylate => 5 H+ + 2 MoaD Protein with carboxylate + Molybdopterin | cytosol | - | WP_066323258.1 and WP_066323259.1 | -
Molybdopterin synthase sulfurylase | ATP + H+ + MoaD Protein with carboxylate => MoaD Protein with bound AMP + Diphosphate | cytosol | - | WP_066323152.1 or WP_066326409.1 | -
MoaD sulfuration (nadh, assumed) | IscS with bound sulfur + MoaD Protein with bound AMP + NADH => AMP + IscS sulfur acceptor protein + MoaD Protein with thiocarboxylate + NAD+ | cytosol | - | WP_066323259.1 and WP_066327437.1 | -
ISC Cysteine desulfuration | L-Cysteine + IscS sulfur acceptor protein => L-Alanine + IscS with bound sulfur | cytosol | - | WP_066327437.1 | -
Molybdopterin adenylyltransferase | ATP + H+ + Molybdopterin => Adenylated molybdopterin + Diphosphate | cytosol | 2.7.7.75 | WP_066327661.1 | -
Bis-molybdenum cofactor synthase | Molybdenum cofactor + Adenylated molybdopterin => AMP + Bis-molybdenum cofactor + Cu2+ | cytosol | - | WP_066323256.1 | -
Bis-molybdopterin guanine dinucleotide synthase (single GDP) | Bis-molybdenum cofactor + GTP + H+ => Bis-molybdopterin mono-guanine dinucleotide + Diphosphate | cytosol | - | WP_066323257.1 or WP_084256419.1 | -
Bis-molybdopterin guanine dinucleotide synthase | Bis-molybdopterin mono-guanine dinucleotide + GTP + H+ => Bis-molybdopterin guanine dinucleotide + Diphosphate | cytosol | - | WP_066323257.1 or WP_084256419.1 | -
Molybdenum cofactor synthase | 2 H+ + Molybdate + Adenylated molybdopterin => AMP + Cu2+ + H2O + Molybdenum cofactor | cytosol | - | WP_066323256.1 | -
3,4-Dihydroxy-2-butanone-4-phosphate synthase | D-Ribulose 5-phosphate => 3,4-dihydroxy-2-butanone 4-phosphate + Formate + H+ | cytosol | 4.1.99.12 | WP_066325975.1 | -
GTP cyclohydrolase I | GTP + H2O => 2-Amino-4-hydroxy-6-(erythro-1,2,3-trihydroxypropyl)dihydropteridine triphosphate + Formate + H+ | cytosol | 3.5.4.16 | WP_066325842.1 or WP_066327181.1 | -
Dihydroneopterin triphosphate pyrophosphatase | 2-Amino-4-hydroxy-6-(erythro-1,2,3-trihydroxypropyl)dihydropteridine triphosphate + H2O => Dihydroneopterin monophosphate + H+ + Diphosphate | cytosol | 3.6.1.67 | WP_066324698.1 or WP_066325903.1 or WP_066328036.1 | -
Dihydroneopterin monophosphate dephosphorylase | Dihydroneopterin monophosphate + H2O => Dihydroneopterin + Phosphate | cytosol | 3.6.1.- | WP_066324698.1 or WP_066325903.1 | -
GTP diphosphokinase | ATP + GTP => AMP + Guanosine 3'-diphosphate 5'-triphosphate + H+ | cytosol | 2.7.6.5 | WP_066323297.1 or WP_066326415.1 | -
Guanosine 3'-diphosphate 5'-triphosphate 3'-diphosphatase | Guanosine 3'-diphosphate 5'-triphosphate + H2O => GTP + Diphosphate | cytosol | 3.1.7.2 | - | -
Hydroxymethylpyrimidine kinase (ATP) | 4-Amino-5-hydroxymethyl-2-methylpyrimidine + ATP => 4-Amino-2-methyl-5-phosphomethylpyrimidine + ADP + H+ | cytosol | 2.7.1.49 | WP_066324499.1 | -
Phosphomethylpyrimidine kinase | 4-Amino-2-methyl-5-phosphomethylpyrimidine + ATP => 2-Methyl-4-amino-5-hydroxymethylpyrimidine diphosphate + ADP | cytosol | 2.7.4.7 | WP_066324499.1 | -
Isochorismate synthase | Chorismate <=> Isochorismate | cytosol | 5.4.4.2 | WP_066327953.1 | -
3-methyl-2-oxobutanoate hydroxymethyltransferase | 3-Methyl-2-oxobutanoate + H2O + 5,10-Methylenetetrahydrofolate => 2-Dehydropantoate + 5,6,7,8-Tetrahydrofolate | cytosol | 2.1.2.11 | WP_066325756.1 | -
2-dehydropantoate 2-reductase | 2-Dehydropantoate + H+ + NADPH => NADP+ + (R)-Pantoate | cytosol | 1.1.1.169 | WP_066323144.1 or WP_066326556.1 or WP_066327213.1 | -
NAD diphosphatase | H2O + NAD+ => AMP + 2 H+ + NMN | cytosol | 3.6.1.9 | WP_066322927.1 | -
Nicotinamide-nucleotide adenylyltransferase | ATP + H+ + NMN => NAD+ + Diphosphate | cytosol | 2.7.7.18 | WP_066326287.1 | -
NAD kinase | ATP + NAD+ => ADP + H+ + NADP+ | cytosol | 2.7.1.23 | WP_066323298.1 or WP_066327684.1 | -
NAD synthase (nh3) | ATP + Deamino-NAD+ + Ammonium => AMP + H+ + NAD+ + Diphosphate | cytosol | 6.3.1.5 | WP_066327440.1 | -
Phosphopantothenoylcysteine decarboxylase | N-((R)-4-Phosphopantothenoyl)-L-cysteine + H+ => CO2 + Pantetheine 4'-phosphate | cytosol | 4.1.1.36 | WP_066323669.1 | -
Pantetheine-phosphate adenylyltransferase | ATP + H+ + Pantetheine 4'-phosphate => Dephospho-CoA + Diphosphate | cytosol | 2.7.7.3 | WP_066323539.1 | -
Dephospho-CoA kinase | ATP + Dephospho-CoA => ADP + CoA + H+ | cytosol | 2.7.1.24 | WP_066327589.1 | -
O-succinylbenzoate-CoA synthase | 2-Succinyl-6-hydroxy-2,4-cyclohexadiene-1-carboxylate => H2O + O-Succinylbenzoate | cytosol | 4.2.1.113 | WP_066323352.1 | -
O-succinylbenzoate-CoA ligase | ATP + CoA + O-Succinylbenzoate => AMP + Diphosphate + O-Succinylbenzoyl-CoA | cytosol | 6.2.1.26 | WP_066328039.1 | -
Naphthoate synthase | O-Succinylbenzoyl-CoA => CoA + 1,4-Dihydroxy-2-naphthoate | cytosol | 4.1.3.36 | WP_066327949.1 | -
Iron-sulfur cluster damage (peroxide, spontaneous) | 2 [4Fe-4S] iron-sulfur cluster + 2 H+ + Hydrogen peroxide => 2 [3Fe-4S] damaged iron-sulfur cluster + 2 Fe3+ + 2 H2O | cytosol | - | none (spontaneous) | -
Iron-sulfur cluster repair | [3Fe-4S] damaged iron-sulfur cluster + Fe2+ => [4Fe-4S] iron-sulfur cluster | cytosol | - | WP_066323255.1 | -

Subsystem: Cofactor and Prosthetic Group Biosynthesis